Atrazine degradation - Thalassolituus hydrocarboniclasticus
KEGG pathway twan00791
Organism: Thalassolituus hydrocarboniclasticus (Prokaryotes > Bacteria > other Gammaproteobacteria > Thalassolituus)
The steps and any description are KEGG's general ones. This genome's genes are matched to them by orthology.
Only part of this genome's gene assignments is listed here.
Class: Metabolism > Xenobiotics biodegradation and metabolism

## Reactions
- Urea => CO2. Urea + H2O <=> CO2 + 2 Ammonia (R00131, EC 3.5.1.5). Catalysed by urease subunit alpha: ureC (HUF19_12235); urease subunit beta: HUF19_12230; urease subunit gamma: ureA (HUF19_12225).
- Urea => Urea-1-carboxylate. ATP + Urea + HCO3- <=> ADP + Orthophosphate + Urea-1-carboxylate (R00774, EC 6.3.4.6). Catalysed by urea/guanidine carboxylase: uca (HUF19_12060).
- Urea-1-carboxylate => CO2. Urea-1-carboxylate + H2O <=> 2 CO2 + 2 Ammonia (R00005, EC 3.5.1.54). Catalysed by allophanate hydrolase: atzF (HUF19_00715).
- Urea => HCO3-. Urea + 2 H2O <=> HCO3- + 2 Ammonia (R13420, EC 3.5.1.5). Catalysed by urease subunit alpha: ureC; urease subunit beta: HUF19_12230; urease subunit gamma: ureA.
- ATP + Guanidine + HCO3- <=> ADP + Orthophosphate + Carboxyguanidine (R13626, EC 6.3.4.26). Catalysed by urea/guanidine carboxylase: uca.
- Carboxyguanidine + H2O <=> Urea-1-carboxylate + Ammonia (R13628, EC 3.5.1.140). Catalysed by carboxyguanidine deiminase: HUF19_12050.
